fgenesh1_pm.2_#_197 targets
Micromonas pusilla CCMP1545, PlantRegMap

Method: promoter scan with the factor's binding motif, no further support

Genes with the motif in their promoter (203):
estExt_fgenesh1_pg.C_110066, estExt_fgenesh1_pg.C_160002, estExt_fgenesh1_pg.C_80099, estExt_fgenesh1_pm.C_110124, estExt_fgenesh1_pm.C_150151, estExt_fgenesh1_pm.C_80055, estExt_fgenesh2_kg.C_130009, estExt_fgenesh2_kg.C_180006, estExt_fgenesh2_kg.C_40095, estExt_fgenesh2_kg.C_90079, estExt_fgenesh3_kg.C_110001, estExt_fgenesh3_kg.C_150027, estExt_fgenesh3_kg.C_20396, estExt_Genemark1.C_110163, estExt_Genemark1.C_1_t20417, estExt_Genemark1.C_20139, estExt_Genemark1.C_7_t10249, estExt_Genewise1.C_11_t10170, estExt_Genewise1.C_12_t10017, estExt_Genewise1.C_15_t10340, estExt_Genewise1.C_1_t30424, estExt_Genewise1.C_7_t20321, estExt_Genewise1Plus.C_13_t10338, estExt_Genewise1Plus.C_2_t30050, estExt_Genewise1Plus.C_4_t20152,
estExt_Genewise1Plus.C_4_t20387, estExt_Genewise1Plus.C_9_t10282, estExt_Genewise1Plus.C_9_t10381, estExt_Genewise1Plus.C_9_t20300, e_gw1.1.927.1, e_gw1.1.983.1, e_gw1.12.800.1, e_gw1.12.834.1, e_gw1.14.377.1, e_gw1.15.196.1, e_gw1.15.693.1, e_gw1.15.86.1, e_gw1.3.109.1, e_gw1.3.1275.1, e_gw1.3.1648.1, e_gw1.4.1415.1, e_gw1.5.839.1, e_gw1.7.452.1, e_gw1.8.1012.1, e_gw1.8.31.1, e_gw1.9.164.1, e_gw1.9.38.1, fgenesh1_pg.2_#_327, fgenesh1_pg.2_#_368, fgenesh1_pm.11_#_32,
fgenesh1_pm.13_#_67, fgenesh1_pm.15_#_143, fgenesh1_pm.5_#_232, fgenesh1_pm.6_#_267, fgenesh1_pm.9_#_16, fgenesh2_kg.12_#_47_#_4275121:1, fgenesh2_kg.18_#_33_#_4278651:1, fgenesh2_kg.5_#_88_#_4271926:2, fgenesh2_kg.8_#_100_#_4277567:1, fgenesh2_kg.8_#_27_#_4276953:1, gm1.1450_g, gm1.1514_g, gm1.2024_g, gm1.2674_g, gm1.3002_g, gm1.3203_g, gm1.3311_g, gm1.3434_g, gm1.4119_g, gm1.4205_g, gm1.4215_g, gm1.4228_g, gm1.6111_g, gm1.6734_g, gm1.6786_g,
gm1.6963_g, gm1.8008_g, gm1.9081_g, gw1.1.375.1, gw1.12.97.1, gw1.3.132.1, gw1.6.777.1, gw1.7.988.1, MicpuC2.DRO_EuGene.0000050395, MicpuC2.estExt_fgenesh1_kg.C_50004, MicpuC2.estExt_fgenesh1_pg.C_10005, MicpuC2.estExt_fgenesh1_pg.C_100057, MicpuC2.estExt_fgenesh1_pg.C_100261, MicpuC2.estExt_fgenesh1_pg.C_140127, MicpuC2.estExt_fgenesh1_pg.C_170127, MicpuC2.estExt_fgenesh1_pg.C_170133, MicpuC2.estExt_fgenesh1_pg.C_40080, MicpuC2.estExt_fgenesh1_pg.C_90084, MicpuC2.estExt_fgenesh1_pg.C_90244, MicpuC2.estExt_Genewise1.C_30645, MicpuC2.estExt_Genewise1.C_70270, MicpuC2.estExt_Genewise1.C_90048, MicpuC2.estExt_Genewise1Plus.C_100147, MicpuC2.estExt_Genewise1Plus.C_130119, MicpuC2.estExt_Genewise1Plus.C_40487,
MicpuC2.estExt_Genewise1Plus.C_60164, MicpuC2.estExt_Genewise1Plus.C_80275, MicpuC2.est_orfs.10_1908_4277156:671, MicpuC2.est_orfs.11_8811_4279261:1, MicpuC2.est_orfs.11_9139_4274042:1, MicpuC2.est_orfs.17_5590_4274924:3, MicpuC2.est_orfs.1_125_4279127:1, MicpuC2.est_orfs.1_24_4278202:1, MicpuC2.est_orfs.1_594_4277949:1, MicpuC2.est_orfs.7_4213_4270175:2, MicpuC2.est_orfs.8_8102_4277156:392, MicpuC2.est_orfs.8_8136_4279358:1, MicpuC2.est_orfs.8_8214_4274823:1, MicpuC2.est_orfs.9_2442_4277776:1, MicpuC2.est_orfs.9_2625_4274773:2, MicpuC2.EuGene.0000010036, MicpuC2.EuGene.0000010361, MicpuC2.EuGene.0000010563, MicpuC2.EuGene.0000010602, MicpuC2.EuGene.0000010914, MicpuC2.EuGene.0000010943, MicpuC2.EuGene.0000020122, MicpuC2.EuGene.0000030053, MicpuC2.EuGene.0000030269, MicpuC2.EuGene.0000030348,
MicpuC2.EuGene.0000030896, MicpuC2.EuGene.0000030928, MicpuC2.EuGene.0000040053, MicpuC2.EuGene.0000040300, MicpuC2.EuGene.0000040400, MicpuC2.EuGene.0000040513, MicpuC2.EuGene.0000050112, MicpuC2.EuGene.0000050278, MicpuC2.EuGene.0000050406, MicpuC2.EuGene.0000050500, MicpuC2.EuGene.0000060401, MicpuC2.EuGene.0000060402, MicpuC2.EuGene.0000060405, MicpuC2.EuGene.0000070185, MicpuC2.EuGene.0000070398, MicpuC2.EuGene.0000070577, MicpuC2.EuGene.0000080119, MicpuC2.EuGene.0000080160, MicpuC2.EuGene.0000080345, MicpuC2.EuGene.0000090204, MicpuC2.EuGene.0000090463, MicpuC2.EuGene.0000090539, MicpuC2.EuGene.0000090540, MicpuC2.EuGene.0000100057, MicpuC2.EuGene.0000100123,
MicpuC2.EuGene.0000100134, MicpuC2.EuGene.0000100442, MicpuC2.EuGene.0000110136, MicpuC2.EuGene.0000110331, MicpuC2.EuGene.0000120303, MicpuC2.EuGene.0000130127, MicpuC2.EuGene.0000130155, MicpuC2.EuGene.0000140041, MicpuC2.EuGene.0000140060, MicpuC2.EuGene.0000140213, MicpuC2.EuGene.0000150035, MicpuC2.EuGene.0000150107, MicpuC2.EuGene.0000150306, MicpuC2.EuGene.0000160040, MicpuC2.EuGene.0000160212, MicpuC2.EuGene.0000170196, MicpuC2.EuGene.0000170336, MicpuC2.EuGene.0000170375, MicpuC2.EuGene.0000180027, MicpuC2.EuGene.0000180163, MicpuC2.EuGene.0000180266, MicpuC2.EuGene.0000180267, MicpuC2.EuGene.0000180269, MicpuC2.e_gw1.1.487.1, MicpuC2.e_gw1.10.279.1,
MicpuC2.e_gw1.10.548.1, MicpuC2.e_gw1.13.440.1, MicpuC2.e_gw1.17.127.1, MicpuC2.e_gw1.18.147.1, MicpuC2.e_gw1.3.681.1, MicpuC2.e_gw1.6.231.1, MicpuC2.e_gw1.7.216.1, MicpuC2.e_gw1.8.292.1, MicpuC2.fgenesh1_kg.C_scaffold_7000002, MicpuC2.fgenesh1_pg.C_scaffold_1000315, MicpuC2.fgenesh1_pg.C_scaffold_11000190, MicpuC2.fgenesh1_pg.C_scaffold_14000080, MicpuC2.fgenesh1_pg.C_scaffold_14000225, MicpuC2.fgenesh1_pg.C_scaffold_17000104, MicpuC2.fgenesh1_pg.C_scaffold_4000277, MicpuC2.fgenesh1_pg.C_scaffold_5000005, MicpuC2.fgenesh1_pg.C_scaffold_8000207, MicpuC2.fgenesh1_pm.C_scaffold_2000003, MicpuC2.gw1.1.780.1, MicpuC2.gw1.10.428.1, MicpuC2.gw1.12.246.1, MicpuC2.gw1.14.247.1, MicpuC2.gw1.15.408.1, MicpuC2.gw1.17.91.1, MicpuC2.gw1.3.950.1,
MicpuC2.gw1.9.519.1, MicpuC2.MAE_estExt_fgenesh1_pm.C_90066, MicpuC2.SAR_estExt_Genewise1Plus.C_90179
